Peptidoglycan biosynthesis in Prevotella brunnea
Subsystem of 2508867.3 (emmamglass/ProbioticsAndWomensHealth), a genome-scale metabolic model of Prevotella brunnea. It holds 6 reactions and 8 genes.
The model file names no subsystems; reactions are grouped by the subsystem or pathway that their identifiers have in BiGG, VMH, KEGG or MetaCyc, so a group may be only a fragment of its pathway.
Identifiers like pit:PIN17_A0460 are KEGG genes, often of other species, which seem to stand in for this genome's matching genes.

reaction | equation | compartment | EC | gene rule | PMID
rxn03140_c: Udp-N-Acetylmuramoyl-L-Alanyl-D-Glutamyl-L-Lysine:Alanyl-D-Alanine Ligase (Adp-Forming) | UDP-N-acetylmuramoyl-L-alanyl-D-glutamyl-L-lysine + ATP + Ala-Ala <-> UDP-N-acetylmuramoyl-L-alanyl-D-glutamyl-L-lysyl-D-alanyl-D-alanine + ADP + Phosphate + H+ | cytosol | 6.3.2.10 | pit:PIN17_A0460 or hmo:HM1_1592 or thu:AC731_011185 | -
rxn03901_c: Undecaprenyl-diphosphate phosphohydrolase | Bactoprenyl diphosphate + H2O -> Phosphate + 2 H+ + Undecaprenylphosphate | cytosol | 3.6.1.27 | pit:PIN17_0148 or pit:PIN17_A1924 | -
rxn03903_c: Udpmurac(Oyl-L-Ala-D-Gamma-Glu-L-Lys-D-Ala-D-Ala):Undecaprenyl-Phosphate Phospho-N-Acetylmuramoyl-Pentapeptide-Transferase | UDPMurAc(oyl-L-Ala-D-gamma-Glu-L-Lys-D-Ala-D-Ala) + Undecaprenylphosphate <-> MurAc(oyl-L-Ala-D-gamma-Glu-L-Lys-D-Ala-D-Ala)-diphospho- undecaprenol + UMP | cytosol | 2.7.8.13 | pit:PIN17_A0318 | -
rxn03904_c: Udp-N-Acetylmuramoyl-L-Alanyl-Gamma-D-Glutamyl-Meso-2,6-Diaminopimeloyl-D-Alanyl-D-Alanine:Undecaprenyl-Phosphate Phospho-N-Acetylmuramoyl-Pentapeptide-Transferase | Undecaprenylphosphate + UDP-N-acetylmuramoyl-L-alanyl-D-glutamyl-6-carboxy-L-lysyl-D-alanyl- D-alanine <-> UMP + Undecaprenyl-diphospho-N-acetylmuramoyl-L-alanyl-D-glutamyl-meso-2-6-diaminopimeloyl-D-alanyl-D-alanine | cytosol | 2.7.8.13 | pit:PIN17_A0318 | -
rxn03408_c: Udp-N-Acetyl-D-Glucosamine:Undecaprenyl-Diphospho-N-Acetylmuramoyl-L-Alanyl-Gamma-D-Glutamyl-Meso-2,6-Diaminopimeloyl-D-Alanyl-D-Alanine 4-Beta-N-Acetylglucosaminlytransferase | Undecaprenyl-diphospho-N-acetylmuramoyl-L-alanyl-D-glutamyl-meso-2-6-diaminopimeloyl-D-alanyl-D-alanine + UDP-N-acetylglucosamine <-> Undecaprenyl-diphospho-N-acetylmuramoyl--N-acetylglucosamine-L-ala-D-glu-meso-2-6-diaminopimeloyl-D-ala-D-ala + UDP | cytosol | 2.4.1.227 | pit:PIN17_A0315 or lxy:O159_16300 | -
rxn03933_c: Udp-N-Acetyl-D-Glucosamine:N-Acetyl-Alpha-D-Muramyl(Oyl-L-Ala-Gamma-D-Glu-L-Lys-D-Ala-D-Ala)-Diphosphoundecaprenol 4-Beta-N-Acetylglucosaminlytransferase | MurAc(oyl-L-Ala-D-gamma-Glu-L-Lys-D-Ala-D-Ala)-diphospho- undecaprenol + UDP-N-acetylglucosamine <-> Undecaprenyl-diphospho-N-acetylmuramoyl-(N-acetylglucosamine)-L-alanyl-gamma-D-glutamyl-L-lysyl-D-alanyl-D-alanine + UDP | cytosol | 2.4.1.227 | pit:PIN17_A0315 or lxy:O159_16300 | -